4-hydroxyphenylpyruvate biosynthesis

Organism: Physcomitrella patens
Source: MossCyc enzyme list, placed on PMN pathways by enzyme name (computationally predicted pathway/genome database)

Identifier: PWY-5886
Synonyms: 4-hydroxyphenylpyruvic acid biosynthesis
Pathway class: Aromatic Compound Biosynthesis
Part of: superpathway of plastoquinol biosynthesis
Evidence in the reference record: computational

Summary (from the reference record of this pathway):
The conversion of L-tyrosine to 3-(4-hydroxyphenyl)pyruvate by an aminotransferase is a common reaction, found in most organisms. In some organisms it is part of degradative pathways (as in L-tyrosine degradation I) while in others it is part of biosynthetic pathways (as in plastoquinol-9 biosynthesis I). 3-(4-hydroxyphenyl)pyruvate is an central precursor, which is used for the synthesis of primary metabolites such as plastoquinone-9 and vitamin E, both important quinones found in all oxygenic photosynthetic organisms, as well as secondary metabolites, such as rosmarinate.

Reaction steps:
1. L-tyrosine + 2-oxoglutarate <=> 3-(4-hydroxyphenyl)pyruvate + L-glutamate (EC 2.6.1.1, 2.6.1.57, 2.6.1.5, 2.6.1.27; TYROSINE-AMINOTRANSFERASE-RXN)
   enzyme: aromatic-amino-acid transaminase, encoded by Pp3s42_170, Pp3s32_480
   enzyme: tyrosine aminotransferase, encoded by Pp3c20_8270, Pp3c25_6670, Pp3c22_9790, Pp3c22_9793

Genes (6): Pp3s42_170, Pp3c20_8270, Pp3s32_480, Pp3c25_6670, Pp3c22_9790, Pp3c22_9793
